EMBL GEMs Jeotgalicoccus halophilus CGMCC 1 8911: Carbohydrates and related molecules
Organism: Jeotgalicoccus halophilus CGMCC 1 8911
8 reactions and 6 genes.
The model file names no subsystems; reactions are grouped by the subsystem or pathway that their identifiers have in BiGG, VMH, KEGG or MetaCyc, so a group may be only a fragment of its pathway.

1. Aldehyde dehydrogenase  propanal  NAD
   H2O + NAD+ + Propanal => 2 H+ + NADH + Propionate (n-C3:0)  (cytosol)
   Genes: WP_026858996.1

2. Aldehyde dehydrogenase  aminoacetaldehyde  NAD
   H2O + NAD+ + Aminoacetaldehyde => Glycine + H+ + NADH  (cytosol)
   Genes: WP_026858996.1

3. Aldehyde dehydrogenase  hexanal  NAD, EC 1.2.1.3, 1.2.1.36, 1.2.1.48
   H2O + NAD+ + Hexanal => 2 H+ + Hexanoate (n-C6:0) + NADH  (cytosol)
   Genes: WP_026858996.1

4. Arabinose reductase, EC 1.1.1.2, 1.1.1.21
   L-Arabinose + H+ + NADPH <=> NADP+ + L Arabinitol  (cytosol)
   Genes: WP_092599843.1

5. FORAMD, EC 3.5.1.49
   H2O + Formamide => Formate + Ammonium  (cytosol)

6. Methyl cis aconitase
   2-Methylcitrate <=> Methylisocitrate  (cytosol)

7. Succinate dehydrogenase
   FADH2 [cytosol] + 2 H+ [extracellular space] + Menaquinone 7 [cytosol] => FAD [cytosol] + 2 H+ [cytosol] + Menaquinol 7 [cytosol]
   Genes: WP_092594907.1 and WP_092594908.1 and WP_092594910.1

8. Tartrate decarboxylase, EC 4.1.1.73
   H+ + L-tartrate => CO2 + (R)-Glycerate  (cytosol)
   Genes: WP_092596712.1